Organism: Magnolia biondii
Source: MapMan bin assignment (PLAZA 5.0)

Genes assigned to this bin (1):
- MBI19_g42985_MAGBIO

MapMan bin: RNA processing > organelle machinery > RNA modification > C-to-U RNA editing > PPR-type RNA editing factor activities > RNA editing factor (REME1)
Identifier: 16.11.3.3.4.23
Parent bin: RNA processing > organelle machinery > RNA modification > C-to-U RNA editing > PPR-type RNA editing factor activities
